Organism: Mus musculus (translated from human by orthology)

Regulation collected from pathway and interaction resources:
1. Signalling regulators without a cited paper, each activates [this gene product]: Gzmb [Wang]
2. Nfe2l2 (Nuclear factor erythroid 2-related factor 2) induces transcription of [this gene product] [SIGNOR; PMID 22789539]
3. Znf143 (Zinc finger protein 143) induces transcription of [this gene product] [ExTRI, JASPAR, TRRUST, DoRothEA confidence C; PMID 14702349]
4. Znf76 (Zinc finger protein 76) induces transcription of [this gene product] [ExTRI, TRRUST, DoRothEA confidence D; PMID 14702349]
5. Binding partners, no direction known: [this gene product] [HINT, HPRD; PMID 10869557]; Zhx1 [HPRD, SPIKE; PMID 15383276, 16713569]

Target: Taldo1
Identifier: Q93092
Protein name: Transaldolase